# Vitamin B6 metabolism - Thermococcus celer
KEGG pathway tce00750
Organism: Thermococcus celer (Prokaryotes > Archaea > Methanobacteriota > Thermococcus)
Genes are placed on KEGG's reference pathway by orthology. The organism may not use every step.
Only part of this genome's gene assignments is listed here.
Class: Metabolism > Metabolism of cofactors and vitamins

Reactions
D-Ribose 5-phosphate + D-Glyceraldehyde 3-phosphate + L-Glutamine => Pyridoxal phosphate. D-Ribose 5-phosphate + D-Glyceraldehyde 3-phosphate + L-Glutamine <=> Pyridoxal phosphate + L-Glutamate + 3 H2O + Orthophosphate (R10089, EC 4.3.3.6). Catalysed by pyridoxal 5'-phosphate synthase pdxS subunit: A3L02_01385; pyridoxal 5'-phosphate synthase pdxT subunit: A3L02_01390.
O-Phospho-4-hydroxy-L-threonine => 4-Hydroxy-L-threonine. O-Phospho-4-hydroxy-L-threonine + H2O <=> 4-Hydroxy-L-threonine + Orthophosphate (R05086, EC 4.2.3.1). Catalysed by threonine synthase: A3L02_00105, A3L02_03195, A3L02_05995, A3L02_09925.

Modules complete in this genome
Pyridoxal phosphate biosynthesis, R5P + glyceraldehyde-3P + glutamine => pyridoxal-P (M00916)
